MapMan bin: Solute transport > channels > AMT family > ammonium transporter (AMT2/3)
Species: Durio zibethinus
Database: MapMan bin assignment (PLAZA 5.0)
Identifier: 24.3.4.2
Parent bin: Solute transport > channels > AMT family

Genes assigned to this bin (9):
Duzib093G0873, Duzib106G0697, Duzib128G0073, Duzib133G0333, Duzib138G0107, Duzib147G0202, Duzib213G0558, Duzib264G0545, Duzib264G1160
